Teichoic acid biosynthesis - Halobacillus naozhouensis
KEGG pathway hnz00552
Organism: Halobacillus naozhouensis (Prokaryotes > Bacteria > Bacilli > Halobacillus)
Genes are placed on KEGG's reference pathway by orthology. The organism may not use every step.
Class: Metabolism > Glycan biosynthesis and metabolism

Teichoic acids (TAs) are a class of cell surface glycopolymers found in the cell wall of Gram-positive bacteria. They are anionic polymers consisting of glycerol phosphate (GroP) or ribitol phosphate (RboP) repeat units linked by phosphodiester bonds. There are two types of teichoic acids: wall teichoic acid (WTA), which is attached to peptidoglycan by a disaccharide linkage unit, and lipoteichoic acid (LTA), which is attached to the plasma membrane by the Glc-DAG anchor. The repat units of both WTA and LTA may further be modified by glycosyl residues and/or D-alanine esters, generating structural variations.

Reactions
di-trans,poly-cis-Undecaprenyl diphosphate => di-trans,poly-cis-Undecaprenyl phosphate. di-trans,poly-cis-Undecaprenyl diphosphate + H2O <=> di-trans,poly-cis-Undecaprenyl phosphate + Orthophosphate (R05627, EC 3.6.1.27). Catalysed by undecaprenyl-diphosphatase: P9989_06800, P9989_07260, P9989_14665.
UDP-N-acetyl-D-glucosamine + di-trans,poly-cis-Undecaprenyl phosphate => beta-GlcNAc-P-undecaprenol. UDP-N-acetyl-D-glucosamine + di-trans,poly-cis-Undecaprenyl phosphate <=> UDP + beta-GlcNAc-P-undecaprenol (R12808). Catalysed by lipoteichoic acid polyisoprenyl-phosphate beta-N-acetylglucosaminyltransferase: P9989_17045.
beta-GlcNAc-P-undecaprenol + Polyglycerolphosphate lipoteichoic acid => (DAG)1 (Glc)2 (GlcNAc)1 (Gro)2 (*)1 (P)2. n beta-GlcNAc-P-undecaprenol + Polyglycerolphosphate lipoteichoic acid <=> n di-trans,poly-cis-Undecaprenyl phosphate + G13185 (R12811). Catalysed by lipoteichoic acid glycosylation protein: P9989_17055.
UDP-N-acetyl-D-glucosamine + di-trans,poly-cis-Undecaprenyl phosphate => N-Acetyl-alpha-D-glucosaminyl-diphospho-ditrans,octacis-undecaprenol. UDP-N-acetyl-D-glucosamine + di-trans,poly-cis-Undecaprenyl phosphate <=> N-Acetyl-alpha-D-glucosaminyl-diphospho-ditrans,octacis-undecaprenol + UMP (R12859, EC 2.7.8.33). Catalysed by UDP-GlcNAc:undecaprenyl-phosphate/decaprenyl-phosphate GlcNAc-1-phosphate transferase: P9989_15685, P9989_15785.
N-Acetyl-alpha-D-glucosaminyl-diphospho-ditrans,octacis-undecaprenol + UDP-N-acetyl-D-mannosamine => N-Acetyl-beta-D-mannosaminyl-(1->4)-N-acetyl-alpha-D-glucosaminyl-diphospho-ditrans,octacis-undecaprenol. UDP-N-acetyl-D-mannosamine + N-Acetyl-alpha-D-glucosaminyl-diphospho-ditrans,octacis-undecaprenol <=> N-Acetyl-beta-D-mannosaminyl-(1->4)-N-acetyl-alpha-D-glucosaminyl-diphospho-ditrans,octacis-undecaprenol + UDP (R06129, EC 2.4.1.187). Catalysed by N-acetylglucosaminyldiphosphoundecaprenol N-acetyl-beta-D-mannosaminyltransferase: P9989_15695, P9989_15750.
N-Acetyl-beta-D-mannosaminyl-(1->4)-N-acetyl-alpha-D-glucosaminyl-diphospho-ditrans,octacis-undecaprenol + CDP-glycerol => 4-O-[(2R)-1-Glycerophospho]-N-acetyl-beta-D-mannosaminyl-(1->4)-N-acetyl-alpha-D-glucosaminyl-diphospho-ditrans,octacis-undecaprenol. CDP-glycerol + N-Acetyl-beta-D-mannosaminyl-(1->4)-N-acetyl-alpha-D-glucosaminyl-diphospho-ditrans,octacis-undecaprenol <=> CMP + 4-O-[(2R)-1-Glycerophospho]-N-acetyl-beta-D-mannosaminyl-(1->4)-N-acetyl-alpha-D-glucosaminyl-diphospho-ditrans,octacis-undecaprenol (R12860, EC 2.7.8.44). Catalysed by teichoic acid glycerol-phosphate primase: P9989_15745.
CDP-glycerol + 4-O-[(2R)-1-Glycerophospho]-N-acetyl-beta-D-mannosaminyl-(1->4)-N-acetyl-alpha-D-glucosaminyl-diphospho-ditrans,octacis-undecaprenol => PolyGroP-WTA. n CDP-glycerol + 4-O-[(2R)-1-Glycerophospho]-N-acetyl-beta-D-mannosaminyl-(1->4)-N-acetyl-alpha-D-glucosaminyl-diphospho-ditrans,octacis-undecaprenol <=> n CMP + PolyGroP-WTA (R12861, EC 2.7.8.12). Catalysed by CDP-glycerol glycerophosphotransferase: P9989_15710.
UDP-N-acetyl-alpha-D-glucosamine => UDP-2-acetamido-4-dehydro-2,6-dideoxyglucose. UDP-N-acetyl-alpha-D-glucosamine <=> UDP-2-acetamido-4-dehydro-2,6-dideoxyglucose + H2O (R10266, EC 4.2.1.135). Catalysed by UDP-N-acetylglucosamine 4,6-dehydratase: P9989_18410.
Phosphatidylglycerol + Glc2-DAG => GroP-Glc2DAG. Phosphatidylglycerol + Glc2-DAG <=> 1,2-Diacyl-sn-glycerol + GroP-Glc2DAG (R12900, EC 2.7.8.20). Catalysed by lipoteichoic acid synthase: P9989_09065, P9989_12660, P9989_20560.
Phosphatidylglycerol + GroP-Glc2DAG => Polyglycerolphosphate lipoteichoic acid. n Phosphatidylglycerol + GroP-Glc2DAG <=> n 1,2-Diacyl-sn-glycerol + Polyglycerolphosphate lipoteichoic acid (R12901). Catalysed by lipoteichoic acid synthase: P9989_09065, P9989_12660, P9989_20560.
Phosphatidylglycerol + GroP-Gal-Glc-DAG => Polyglycerolphosphate lipoteichoic acid. n Phosphatidylglycerol + GroP-Gal-Glc-DAG <=> n 1,2-Diacyl-sn-glycerol + Polyglycerolphosphate lipoteichoic acid (R12813). Catalysed by lipoteichoic acid synthase: P9989_09065, P9989_12660, P9989_20560.

Other genes on the map
P9989_07295: LCP family protein [K01005; EC 2.7.8.-]
P9989_15650: LCP family protein [K01005; EC 2.7.8.-]
P9989_15955: LCP family protein [K01005; EC 2.7.8.-]
P9989_15990: LCP family protein [K01005; EC 2.7.8.-]
P9989_18250: LCP family protein [K01005; EC 2.7.8.-]
